Organism: Wenxinia marina DSM 24838. Proteins placed by automatic annotation (unreviewed entries).

Sub-pathway: N(2)-acetyl-L-ornithine from L-glutamate
Step 1 of 4: amino-acid N-acetyltransferase (EC 2.3.1.1); glutamate N-acetyltransferase (EC 2.3.1.35). Genes: argJ (Wenmar_00386, A0A0D0QIX5)
  L-glutamate + acetyl-CoA = N-acetyl-L-glutamate + CoA + H(+) [RHEA:24292]
  N(2)-acetyl-L-ornithine + L-glutamate = N-acetyl-L-glutamate + L-ornithine [RHEA:15349]
Step 2 of 4: acetylglutamate kinase (EC 2.7.2.8). Genes: argB (Wenmar_01101, A0A0D0QI83)
  N-acetyl-L-glutamate + ATP = N-acetyl-L-glutamyl 5-phosphate + ADP [RHEA:14629]
Step 3 of 4: N-acetyl-gamma-glutamyl-phosphate reductase (EC 1.2.1.38). Genes: argC (Wenmar_02674, A0A0D0Q992)
  N-acetyl-L-glutamate 5-semialdehyde + phosphate + NADP(+) = N-acetyl-L-glutamyl 5-phosphate + NADPH + H(+) [RHEA:21588]
Step 4 of 4: acetylornithine transaminase (EC 2.6.1.11). Genes: argD (Wenmar_02175, A0A0D0PCG7)
  N(2)-acetyl-L-ornithine + 2-oxoglutarate = N-acetyl-L-glutamate 5-semialdehyde + L-glutamate [RHEA:18049]

Sub-pathway: carbamoyl phosphate from bicarbonate
Step 1 of 1: carbamoyl-phosphate synthase (glutamine-hydrolyzing) (EC 6.3.5.5). Genes: carA (Wenmar_02285, A0A0D0Q3Z5)
  hydrogencarbonate + L-glutamine + 2 ATP + H2O = carbamoyl phosphate + L-glutamate + 2 ADP + phosphate + 2 H(+) [RHEA:18633]
  L-glutamine + H2O = L-glutamate + NH4(+) [RHEA:15889]
Step 1 of 1: carbamoyl-phosphate synthase (glutamine-hydrolyzing) (EC 6.3.5.5); carbamoyl-phosphate synthase (ammonia) (EC 6.3.4.16). Genes: carB (Wenmar_01996, A0A0D0QBI0)
  hydrogencarbonate + L-glutamine + 2 ATP + H2O = carbamoyl phosphate + L-glutamate + 2 ADP + phosphate + 2 H(+) [RHEA:18633]
  hydrogencarbonate + NH4(+) + 2 ATP = carbamoyl phosphate + 2 ADP + phosphate + 2 H(+) [RHEA:18029]

Sub-pathway: L-arginine from L-ornithine and carbamoyl phosphate
Step 2 of 3: argininosuccinate synthase (EC 6.3.4.5). Genes: argG (Wenmar_00417, A0A0D0Q9D8)
  L-citrulline + L-aspartate + ATP = 2-(N(omega)-L-arginino)succinate + AMP + diphosphate + H(+) [RHEA:10932]
Step 3 of 3: argininosuccinate lyase (EC 4.3.2.1). Genes: argH (Wenmar_03736, A0A0D0P875), argH (Wenmar_00699, A0A0D0Q7B6)
  2-(N(omega)-L-arginino)succinate = fumarate + L-arginine [RHEA:24020]

Pathway: L-arginine biosynthesis (amino-acid biosynthesis) in Wenxinia marina DSM 24838.
